Protein modification > glycosylation > N-linked glycosylation > dolichol-phosphate-linked oligosaccharide precursor assembly > alpha-1,2-mannosyltransferase (ALG9)
Spirodela polyrhiza, MapMan bin assignment (MapMan store resource 545)

Identifier: 18.1.1.4.8
Parent bin: Protein modification > glycosylation > N-linked glycosylation > dolichol-phosphate-linked oligosaccharide precursor assembly

Genes assigned to this bin (1):
- spipo19g0009100
